L-threonine biosynthesis in Trichococcus palustris

Class: Amino-acid biosynthesis. Proteins placed by automatic annotation (unreviewed entries).

Sub-pathway: L-threonine from L-aspartate
Step 1 of 5: aspartate kinase (EC 2.7.2.4). Genes: Tpal_176 (A0A143Y6P0)
  L-aspartate + ATP = 4-phospho-L-aspartate + ADP [RHEA:23776]
Step 2 of 5: aspartate-semialdehyde dehydrogenase (EC 1.2.1.11). Genes: asd (Tpal_330, A0A143Y5Y4)
  L-aspartate 4-semialdehyde + phosphate + NADP(+) = 4-phospho-L-aspartate + NADPH + H(+) [RHEA:24284]
Step 3 of 5: homoserine dehydrogenase (EC 1.1.1.3). Genes: Tpal_1769 (A0A143YQJ0)
  L-homoserine + NADP(+) = L-aspartate 4-semialdehyde + NADPH + H(+) [RHEA:15761]
Step 4 of 5: homoserine kinase (EC 2.7.1.39). Genes: thrB (Tpal_1770, A0A143YNL4)
  L-homoserine + ATP = O-phospho-L-homoserine + ADP + H(+) [RHEA:13985]
